Peptide metabolism in Photobacterium phosphoreum
Subsystem of Photobacterium_phosphoreum_S39_bc34 (TheMEMOLab/SalmonMicrobialGenomeAtlas_SMGA), a genome-scale metabolic model of Photobacterium phosphoreum. It holds 18 reactions and 6 genes.

1. Hydrolysis of L-alanyl-L-aspartate (ALAASP1c)
   L-alanyl-L-aspartate + H2O ⇌ L-alanine + L-aspartate  (cytosol)
   Genes: Photobacterium_phosphoreum_S39_bc34__testmultiplegenomes.RAST.CDS.2424 or Photobacterium_phosphoreum_S39_bc34__testmultiplegenomes.RAST.CDS.375 or (Photobacterium_phosphoreum_S39_bc34__testmultiplegenomes.RAST.CDS.1471 or Photobacterium_phosphoreum_S39_bc34__testmultiplegenomes.RAST.CDS.3035) or (Photobacterium_phosphoreum_S39_bc34__testmultiplegenomes.RAST.CDS.1235 or Photobacterium_phosphoreum_S39_bc34__testmultiplegenomes.RAST.CDS.1234)

2. Hydrolysis of L-alanyl-L-glutamine (ALAGLN1c)
   L-alanyl-L-glutamine + H2O ⇌ L-alanine + L-glutamine  (cytosol)
   Genes: Photobacterium_phosphoreum_S39_bc34__testmultiplegenomes.RAST.CDS.2424 or Photobacterium_phosphoreum_S39_bc34__testmultiplegenomes.RAST.CDS.375 or (Photobacterium_phosphoreum_S39_bc34__testmultiplegenomes.RAST.CDS.3035 or Photobacterium_phosphoreum_S39_bc34__testmultiplegenomes.RAST.CDS.1471) or (Photobacterium_phosphoreum_S39_bc34__testmultiplegenomes.RAST.CDS.1235 or Photobacterium_phosphoreum_S39_bc34__testmultiplegenomes.RAST.CDS.1234)

3. Hydrolysis of L-alanyl-L-glutamate (ALAGLU1c)
   L-alanyl-L-glutamate + H2O ⇌ L-alanine + L-glutamate  (cytosol)
   Genes: Photobacterium_phosphoreum_S39_bc34__testmultiplegenomes.RAST.CDS.2424 or Photobacterium_phosphoreum_S39_bc34__testmultiplegenomes.RAST.CDS.375 or (Photobacterium_phosphoreum_S39_bc34__testmultiplegenomes.RAST.CDS.1471 or Photobacterium_phosphoreum_S39_bc34__testmultiplegenomes.RAST.CDS.3035) or (Photobacterium_phosphoreum_S39_bc34__testmultiplegenomes.RAST.CDS.1235 or Photobacterium_phosphoreum_S39_bc34__testmultiplegenomes.RAST.CDS.1234)

4. Hydrolysis of L-alanylglycine (ALAGLY1c)
   L-alanylglycine + H2O ⇌ L-alanine + Glycine  (cytosol)
   Genes: Photobacterium_phosphoreum_S39_bc34__testmultiplegenomes.RAST.CDS.2424 or Photobacterium_phosphoreum_S39_bc34__testmultiplegenomes.RAST.CDS.375 or (Photobacterium_phosphoreum_S39_bc34__testmultiplegenomes.RAST.CDS.3035 or Photobacterium_phosphoreum_S39_bc34__testmultiplegenomes.RAST.CDS.1471) or (Photobacterium_phosphoreum_S39_bc34__testmultiplegenomes.RAST.CDS.1235 or Photobacterium_phosphoreum_S39_bc34__testmultiplegenomes.RAST.CDS.1234)

5. Hydrolysis of L-alanyl-L-histidine (ALAHIS1c)
   L-alanyl-L-histidine + H2O ⇌ L-alanine + L-histidine  (cytosol)
   Genes: Photobacterium_phosphoreum_S39_bc34__testmultiplegenomes.RAST.CDS.2424 or Photobacterium_phosphoreum_S39_bc34__testmultiplegenomes.RAST.CDS.375 or (Photobacterium_phosphoreum_S39_bc34__testmultiplegenomes.RAST.CDS.3035 or Photobacterium_phosphoreum_S39_bc34__testmultiplegenomes.RAST.CDS.1471) or (Photobacterium_phosphoreum_S39_bc34__testmultiplegenomes.RAST.CDS.1234 or Photobacterium_phosphoreum_S39_bc34__testmultiplegenomes.RAST.CDS.1235)

6. Hydrolysis of L-alanyl-L-leucine (ALALEU1c)
   L-alanyl-L-leucine + H2O ⇌ L-alanine + L-leucine  (cytosol)
   Genes: Photobacterium_phosphoreum_S39_bc34__testmultiplegenomes.RAST.CDS.2424 or Photobacterium_phosphoreum_S39_bc34__testmultiplegenomes.RAST.CDS.375 or (Photobacterium_phosphoreum_S39_bc34__testmultiplegenomes.RAST.CDS.3035 or Photobacterium_phosphoreum_S39_bc34__testmultiplegenomes.RAST.CDS.1471) or (Photobacterium_phosphoreum_S39_bc34__testmultiplegenomes.RAST.CDS.1234 or Photobacterium_phosphoreum_S39_bc34__testmultiplegenomes.RAST.CDS.1235)

7. Hydrolysis of L-alanyl-L-threonine (ALATHR1c)
   L-alanyl-L-threonine + H2O ⇌ L-alanine + L-threonine  (cytosol)
   Genes: Photobacterium_phosphoreum_S39_bc34__testmultiplegenomes.RAST.CDS.2424 or Photobacterium_phosphoreum_S39_bc34__testmultiplegenomes.RAST.CDS.375 or (Photobacterium_phosphoreum_S39_bc34__testmultiplegenomes.RAST.CDS.3035 or Photobacterium_phosphoreum_S39_bc34__testmultiplegenomes.RAST.CDS.1471) or (Photobacterium_phosphoreum_S39_bc34__testmultiplegenomes.RAST.CDS.1234 or Photobacterium_phosphoreum_S39_bc34__testmultiplegenomes.RAST.CDS.1235)

8. Hydrolysis of L-methionyl-L-alanine (METALA1c)
   H2O + L-methionyl-L-alanine ⇌ L-alanine + L-methionine  (cytosol)
   Genes: Photobacterium_phosphoreum_S39_bc34__testmultiplegenomes.RAST.CDS.2424 or Photobacterium_phosphoreum_S39_bc34__testmultiplegenomes.RAST.CDS.375 or (Photobacterium_phosphoreum_S39_bc34__testmultiplegenomes.RAST.CDS.1471 or Photobacterium_phosphoreum_S39_bc34__testmultiplegenomes.RAST.CDS.3035) or (Photobacterium_phosphoreum_S39_bc34__testmultiplegenomes.RAST.CDS.1234 or Photobacterium_phosphoreum_S39_bc34__testmultiplegenomes.RAST.CDS.1235)

9. Hydrolysis of Glycyl-L-methionine (GLYMET1c)
   Glycyl-L-methionine + H2O ⇌ Glycine + L-methionine  (cytosol)
   Genes: Photobacterium_phosphoreum_S39_bc34__testmultiplegenomes.RAST.CDS.2424 or Photobacterium_phosphoreum_S39_bc34__testmultiplegenomes.RAST.CDS.375 or (Photobacterium_phosphoreum_S39_bc34__testmultiplegenomes.RAST.CDS.1471 or Photobacterium_phosphoreum_S39_bc34__testmultiplegenomes.RAST.CDS.3035) or (Photobacterium_phosphoreum_S39_bc34__testmultiplegenomes.RAST.CDS.1234 or Photobacterium_phosphoreum_S39_bc34__testmultiplegenomes.RAST.CDS.1235)

10. Hydrolysis of Glycyl-L-asparagine (GLYASN1c)
   Glycyl-L-asparagine + H2O ⇌ L-asparagine + Glycine  (cytosol)
   Genes: Photobacterium_phosphoreum_S39_bc34__testmultiplegenomes.RAST.CDS.2424 or Photobacterium_phosphoreum_S39_bc34__testmultiplegenomes.RAST.CDS.375 or (Photobacterium_phosphoreum_S39_bc34__testmultiplegenomes.RAST.CDS.3035 or Photobacterium_phosphoreum_S39_bc34__testmultiplegenomes.RAST.CDS.1471) or (Photobacterium_phosphoreum_S39_bc34__testmultiplegenomes.RAST.CDS.1235 or Photobacterium_phosphoreum_S39_bc34__testmultiplegenomes.RAST.CDS.1234)

11. Hydrolysis of Glycyl-L-aspartate (GLYASP1c)
   Glycyl-L-aspartate + H2O ⇌ L-aspartate + Glycine  (cytosol)
   Genes: Photobacterium_phosphoreum_S39_bc34__testmultiplegenomes.RAST.CDS.2424 or Photobacterium_phosphoreum_S39_bc34__testmultiplegenomes.RAST.CDS.375 or (Photobacterium_phosphoreum_S39_bc34__testmultiplegenomes.RAST.CDS.1471 or Photobacterium_phosphoreum_S39_bc34__testmultiplegenomes.RAST.CDS.3035) or (Photobacterium_phosphoreum_S39_bc34__testmultiplegenomes.RAST.CDS.1234 or Photobacterium_phosphoreum_S39_bc34__testmultiplegenomes.RAST.CDS.1235)

12. Hydrolysis of Glycyl-L-glutamine (GLYGLN1c)
   Glycyl-L-glutamine + H2O ⇌ L-glutamine + Glycine  (cytosol)
   Genes: Photobacterium_phosphoreum_S39_bc34__testmultiplegenomes.RAST.CDS.2424 or Photobacterium_phosphoreum_S39_bc34__testmultiplegenomes.RAST.CDS.375 or (Photobacterium_phosphoreum_S39_bc34__testmultiplegenomes.RAST.CDS.3035 or Photobacterium_phosphoreum_S39_bc34__testmultiplegenomes.RAST.CDS.1471) or (Photobacterium_phosphoreum_S39_bc34__testmultiplegenomes.RAST.CDS.1234 or Photobacterium_phosphoreum_S39_bc34__testmultiplegenomes.RAST.CDS.1235)

13. Hydrolysis of Glycyl-L-glutamate (GLYGLU1c)
   Glycyl-L-glutamate + H2O ⇌ L-glutamate + Glycine  (cytosol)
   Genes: Photobacterium_phosphoreum_S39_bc34__testmultiplegenomes.RAST.CDS.2424 or Photobacterium_phosphoreum_S39_bc34__testmultiplegenomes.RAST.CDS.375 or (Photobacterium_phosphoreum_S39_bc34__testmultiplegenomes.RAST.CDS.1471 or Photobacterium_phosphoreum_S39_bc34__testmultiplegenomes.RAST.CDS.3035) or (Photobacterium_phosphoreum_S39_bc34__testmultiplegenomes.RAST.CDS.1235 or Photobacterium_phosphoreum_S39_bc34__testmultiplegenomes.RAST.CDS.1234)

14. Hydrolysis of Glycylleucine (GLYLEUHYDROc), EC 3.4.11.2
   Glycylleucine + H2O ⇌ Glycine + L-leucine  (cytosol)
   Genes: Photobacterium_phosphoreum_S39_bc34__testmultiplegenomes.RAST.CDS.2424 or Photobacterium_phosphoreum_S39_bc34__testmultiplegenomes.RAST.CDS.375 or (Photobacterium_phosphoreum_S39_bc34__testmultiplegenomes.RAST.CDS.1471 or Photobacterium_phosphoreum_S39_bc34__testmultiplegenomes.RAST.CDS.3035) or (Photobacterium_phosphoreum_S39_bc34__testmultiplegenomes.RAST.CDS.1235 or Photobacterium_phosphoreum_S39_bc34__testmultiplegenomes.RAST.CDS.1234)

15. Hydrolysis of Glycylphenylalanine (GLYPHEHYc), EC 3.4.11.2, 3.4.13
   Glycylphenylalanine + H2O ⇌ Glycine + L-phenylalanine  (cytosol)
   Genes: Photobacterium_phosphoreum_S39_bc34__testmultiplegenomes.RAST.CDS.2424 or Photobacterium_phosphoreum_S39_bc34__testmultiplegenomes.RAST.CDS.375 or (Photobacterium_phosphoreum_S39_bc34__testmultiplegenomes.RAST.CDS.3035 or Photobacterium_phosphoreum_S39_bc34__testmultiplegenomes.RAST.CDS.1471) or (Photobacterium_phosphoreum_S39_bc34__testmultiplegenomes.RAST.CDS.1235 or Photobacterium_phosphoreum_S39_bc34__testmultiplegenomes.RAST.CDS.1234)

16. Hydrolysis of Prolylglycine (GLYPROPRO1c), EC 3.4.13.18
   Glycylproline + H2O ⇌ Glycine + L-proline  (cytosol)
   Genes: Photobacterium_phosphoreum_S39_bc34__testmultiplegenomes.RAST.CDS.2424 or Photobacterium_phosphoreum_S39_bc34__testmultiplegenomes.RAST.CDS.375 or (Photobacterium_phosphoreum_S39_bc34__testmultiplegenomes.RAST.CDS.1471 or Photobacterium_phosphoreum_S39_bc34__testmultiplegenomes.RAST.CDS.3035) or (Photobacterium_phosphoreum_S39_bc34__testmultiplegenomes.RAST.CDS.1235 or Photobacterium_phosphoreum_S39_bc34__testmultiplegenomes.RAST.CDS.1234)

17. Hydrolysis of Glycyl-L-tyrosine (GLYTYR1c)
   Glycyl-L-tyrosine + H2O ⇌ Glycine + L-tyrosine  (cytosol)
   Genes: Photobacterium_phosphoreum_S39_bc34__testmultiplegenomes.RAST.CDS.2424 or Photobacterium_phosphoreum_S39_bc34__testmultiplegenomes.RAST.CDS.375 or (Photobacterium_phosphoreum_S39_bc34__testmultiplegenomes.RAST.CDS.3035 or Photobacterium_phosphoreum_S39_bc34__testmultiplegenomes.RAST.CDS.1471) or (Photobacterium_phosphoreum_S39_bc34__testmultiplegenomes.RAST.CDS.1235 or Photobacterium_phosphoreum_S39_bc34__testmultiplegenomes.RAST.CDS.1234)

18. Gly-Cys aminopeptidase (AMPTASEGC)
   Gly-Cys + H2O → L-cysteine + Glycine  (cytosol)
   Genes: Photobacterium_phosphoreum_S39_bc34__testmultiplegenomes.RAST.CDS.2424 or Photobacterium_phosphoreum_S39_bc34__testmultiplegenomes.RAST.CDS.375 or (Photobacterium_phosphoreum_S39_bc34__testmultiplegenomes.RAST.CDS.3035 or Photobacterium_phosphoreum_S39_bc34__testmultiplegenomes.RAST.CDS.1471) or (Photobacterium_phosphoreum_S39_bc34__testmultiplegenomes.RAST.CDS.1235 or Photobacterium_phosphoreum_S39_bc34__testmultiplegenomes.RAST.CDS.1234)

Genes: Photobacterium_phosphoreum_S39_bc34__testmultiplegenomes.RAST.CDS.2424, Photobacterium_phosphoreum_S39_bc34__testmultiplegenomes.RAST.CDS.375, Photobacterium_phosphoreum_S39_bc34__testmultiplegenomes.RAST.CDS.1471, Photobacterium_phosphoreum_S39_bc34__testmultiplegenomes.RAST.CDS.3035, Photobacterium_phosphoreum_S39_bc34__testmultiplegenomes.RAST.CDS.1235, Photobacterium_phosphoreum_S39_bc34__testmultiplegenomes.RAST.CDS.1234